Coenzyme metabolism > phylloquinone biosynthesis > 2-succinylbenzoate:CoA ligase (MenE)
Solanum lycopersicum, MapMan bin assignment (MapMan store resource 539)

Identifier: 7.14.4
Parent bin: Coenzyme metabolism > phylloquinone biosynthesis

Genes assigned to this bin (1):
- LOC101259906 (2-succinylbenzoate--CoA ligase, chloroplastic/peroxisomal)
